# Cationic antimicrobial peptide (CAMP) resistance - Neisseria elongata
KEGG pathway nel01503
Organism: Neisseria elongata (Prokaryotes > Bacteria > Betaproteobacteria > Neisseria)
Projected from a reference pathway through KEGG orthologs, so not all of it need apply to this organism.
Class: Human Diseases > Drug resistance: antimicrobial

Interactions and regulation (reference wiring, genes placed by orthology)
  Key: -> activation, -| inhibition, => induced expression, =| repressed expression, --- binding, -+- dissociation, ..> indirect effect, -/- lost interaction, ... state change.
  NELON_01220 [acrA] --- NELON_01225 [acrB]
  NELON_09610 [lpxA] -> KDO2-lipid A

Genes
  NELON_00405: hypothetical protein [K12975; EC 2.7.8.42]
  amiC (NELON_03180): N-acetylmuramoyl-L-alanine amidase [K01448; EC 3.5.1.28]
  NELON_01475: protease Do [K04771; EC 3.4.21.107]
  NELON_02795: DSBA oxidoreductase [K03673; EC 1.8.4.15]
  NELON_01220: multidrug transporter [K03585]
  NELON_01225: acriflavine resistance protein B [K18138]
  NELON_09610: UDP-N-acetylglucosamine acyltransferase [K00677; EC 2.3.1.129]
